beta-Alanine metabolism - Spirosoma sp. KCTC 42546
KEGG pathway spik00410
Organism: Spirosoma sp. KCTC 42546 (Prokaryotes > Bacteria > Bacteroidota > Spirosoma)
Projected from a reference pathway through KEGG orthologs, so not all of it need apply to this organism.
Only part of this genome's gene assignments is listed here.
Class: Metabolism > Metabolism of other amino acids

Pyrimidine degradation, uracil => beta-alanine, thymine => 3-aminoisobutanoate (module M00046, complete in this genome)
(1) Uracil <=> 5,6-Dihydrouracil. 5,6-Dihydrouracil + NAD+ <=> Uracil + NADH + H+ (R00977, EC 1.3.1.1). Catalysed by dihydropyrimidine dehydrogenase (NAD+) subunit PreT: EXU85_15855; dihydropyrimidine dehydrogenase (NAD+) subunit PreA: preA (EXU85_15850).
(2) 5,6-Dihydrouracil <=> 3-Ureidopropionate. 5,6-Dihydrouracil + H2O <=> 3-Ureidopropionate (R02269, EC 3.5.2.2). Catalysed by dihydropyrimidinase: hydA (EXU85_15865).
(3) 3-Ureidopropionate <=> beta-Alanine. 3-Ureidopropionate + H2O <=> beta-Alanine + CO2 + Ammonia (R00905, EC 3.5.1.6). Catalysed by beta-ureidopropionase: EXU85_15860; beta-ureidopropionase / N-carbamoyl-L-amino-acid hydrolase: EXU85_16150.
(4) New starting compound: Thymine => (R)-5,6-Dihydrothymine. (R)-5,6-Dihydrothymine + NAD+ <=> Thymine + NADH + H+ (R11026, EC 1.3.1.1). Catalysed by dihydropyrimidine dehydrogenase (NAD+) subunit PreT: EXU85_15855; dihydropyrimidine dehydrogenase (NAD+) subunit PreA: preA.
(5) (R)-5,6-Dihydrothymine => (R)-3-Ureidoisobutyrate. (R)-5,6-Dihydrothymine + H2O <=> (R)-3-Ureidoisobutyrate (R03055, EC 3.5.2.2). Catalysed by dihydropyrimidinase: hydA.
(6) (R)-3-Ureidoisobutyrate => (R)-3-Amino-2-methylpropanoate. (R)-3-Ureidoisobutyrate + H2O <=> (R)-3-Amino-2-methylpropanoate + CO2 + Ammonia (R04666, EC 3.5.1.6). Catalysed by beta-ureidopropionase: EXU85_15860; beta-ureidopropionase / N-carbamoyl-L-amino-acid hydrolase: EXU85_16150.

Further reactions
- Propenoyl-CoA <=> 3-Hydroxypropionyl-CoA. 3-Hydroxypropionyl-CoA <=> Propenoyl-CoA + H2O (R03045, EC 4.2.1.17). Catalysed by 3-hydroxyacyl-CoA dehydrogenase / enoyl-CoA hydratase / 3-hydroxybutyryl-CoA epimerase: EXU85_32200.
- 3-Oxopropanoate => Acetyl-CoA. 3-Oxopropanoate + CoA + NAD+ <=> Acetyl-CoA + CO2 + NADH + H+ (R00705, EC 1.2.1.18, 1.2.1.27). Catalysed by malonate-semialdehyde dehydrogenase (acetylating) / methylmalonate-semialdehyde dehydrogenase: EXU85_15890.
- 3-Oxopropanoate => Acetyl-CoA. 3-Oxopropanoate + CoA + NADP+ <=> Acetyl-CoA + CO2 + NADPH + H+ (R00706, EC 1.2.1.18). Catalysed by malonate-semialdehyde dehydrogenase (acetylating) / methylmalonate-semialdehyde dehydrogenase: EXU85_15890.
- beta-Alanine <=> 3-Oxopropanoate. beta-Alanine + 2-Oxoglutarate <=> 3-Oxopropanoate + L-Glutamate (R00908, EC 2.6.1.55). Catalysed by taurine---2-oxoglutarate transaminase: EXU85_15885.
- beta-Alanine => Pantothenate. ATP + (R)-Pantoate + beta-Alanine <=> AMP + Diphosphate + Pantothenate (R02473, EC 6.3.2.1). Catalysed by pantoate--beta-alanine ligase: EXU85_29185.
- 3-Aminopropanal => beta-Alanine. 3-Aminopropanal + NAD+ + H2O <=> beta-Alanine + NADH + H+ (R00904, EC 1.2.1.3). Catalysed by aldehyde dehydrogenase (NAD+): EXU85_17995.
- 4-Aminobutyraldehyde => 4-Aminobutanoate. 4-Aminobutyraldehyde + NAD+ + H2O <=> 4-Aminobutanoate + NADH + H+ (R02549, EC 1.2.1.3). Catalysed by aldehyde dehydrogenase (NAD+): EXU85_17995.

Modules complete in this genome
- Pyrimidine degradation, uracil => beta-alanine, thymine => 3-aminoisobutanoate (M00046)
